One subsystem of EMBL GEMs Legionella clemsonensis CDC D5610, a genome-scale metabolic model of Legionella clemsonensis CDC D5610: 56 reactions and 27 genes.
The model file names no subsystems; reactions are grouped by the subsystem or pathway that their identifiers have in BiGG, VMH, KEGG or MetaCyc, so a group may be only a fragment of its pathway.

1. Acyl-CoA dehydrogenase (butanoyl-CoA), EC 1.3.99.3
   Butanoyl-CoA + FAD <=> Crotonoyl-CoA + FADH2  (cytosol)
   Genes: WP_094089742.1 or WP_094091084.1 or WP_094091183.1

2. 3-hydroxyacyl-CoA dehydratase (3-hydroxybutanoyl-CoA), EC 4.2.1.55
   (S)-3-Hydroxybutanoyl-CoA <=> Crotonoyl-CoA + H2O  (cytosol)
   Genes: WP_094090991.1 or WP_094091182.1

3. Acyl-CoA dehydrogenase (hexanoyl-CoA), EC 1.3.99.3
   FAD + Hexanoyl-CoA (n-C6:0CoA) <=> FADH2 + Trans-Hex-2-enoyl-CoA  (cytosol)
   Genes: WP_094089742.1 or WP_094091084.1 or WP_094091183.1

4. 3-hydroxyacyl-CoA dehydratase (3-hydroxyhexanoyl-CoA), EC 4.2.1.74
   (S)-3-Hydroxyhexanoyl-CoA <=> H2O + Trans-Hex-2-enoyl-CoA  (cytosol)
   Genes: WP_094090991.1 or WP_094091182.1

5. Acyl-CoA dehydrogenase (octanoyl-CoA), EC 1.3.99.3
   FAD + Octanoyl-CoA (n-C8:0CoA) <=> FADH2 + Trans-Oct-2-enoyl-CoA  (cytosol)
   Genes: WP_094089742.1 or WP_094091084.1 or WP_094091183.1

6. 3-hydroxyacyl-CoA dehydratase (3-hydroxyoctanoyl-CoA), EC 4.2.1.74
   (S)-3-Hydroxyoctanoyl-CoA <=> H2O + Trans-Oct-2-enoyl-CoA  (cytosol)
   Genes: WP_094090991.1 or WP_094091182.1

7. Acyl-CoA dehydrogenase (dodecanoyl-CoA), EC 1.3.99.3
   Dodecanoyl-CoA (n-C12:0CoA) + FAD => Trans-Dodec-2-enoyl-CoA + FADH2  (cytosol)
   Genes: WP_094089742.1 or WP_094091084.1 or WP_094091183.1

8. 3-hydroxyacyl-CoA dehydratase (3-hydroxydodecanoyl-CoA), EC 4.2.1.74
   (S)-3-Hydroxydodecanoyl-CoA <=> Trans-Dodec-2-enoyl-CoA + H2O  (cytosol)
   Genes: WP_094090991.1 or WP_094091182.1

9. Acyl-CoA dehydrogenase (tetradecanoyl-CoA), EC 1.3.99.3
   FAD + Tetradecanoyl-CoA (n-C14:0CoA) <=> FADH2 + Trans-Tetradec-2-enoyl-CoA  (cytosol)
   Genes: WP_094089742.1 or WP_094091084.1 or WP_094091183.1

10. 3-cis-2-trans-enoyl-CoA isomerase, EC 5.3.3.8
   Tetradecenoyl-CoA (n-C14:1CoA) <=> Trans-Tetradec-2-enoyl-CoA  (cytosol)
   Genes: WP_094090991.1 or WP_094091182.1

11. 3-hydroxyacyl-CoA dehydratase (3-hydroxytetradecanoyl-CoA), EC 4.2.1.74
   (S)-3-Hydroxytetradecanoyl-CoA <=> H2O + Trans-Tetradec-2-enoyl-CoA  (cytosol)
   Genes: WP_094090991.1 or WP_094091182.1

12. Acyl-CoA dehydrogenase (octadecanoyl-CoA)
   FAD + Stearoyl-CoA (n-C18:0CoA) <=> FADH2 + Trans-Octadec-2-enoyl-CoA  (cytosol)
   Genes: WP_094089742.1 or WP_094091084.1 or WP_094091183.1

13. 3-cis-2-trans-enoyl-CoA isomerase, EC 5.3.3.8
   Octadecenoyl-CoA (n-C18:1CoA) <=> Trans-Octadec-2-enoyl-CoA  (cytosol)
   Genes: WP_094090991.1 or WP_094091182.1

14. 3-hydroxyacyl-CoA dehydratase (3-hydroxyoctadecanoyl-CoA), EC 4.2.1.134
   (S)-3-Hydroxyoctadecanoyl-CoA <=> H2O + Trans-Octadec-2-enoyl-CoA  (cytosol)
   Genes: WP_094090991.1 or WP_094091182.1

15. 3-cis-2-trans-enoyl-CoA isomerase, EC 5.3.3.8
   Hexadecenoyl-CoA (n-C16:1CoA) <=> Trans-Hexadec-2-enoyl-CoA  (cytosol)
   Genes: WP_094090991.1 or WP_094091182.1

16. Acyl-CoA dehydrogenase (hexadecanoyl-CoA), EC 1.3.99.3
   FAD + Palmitoyl-CoA (n-C16:0CoA) <=> FADH2 + Trans-Hexadec-2-enoyl-CoA  (cytosol)
   Genes: WP_094089742.1 or WP_094091084.1 or WP_094091183.1

17. 3-hydroxyacyl-CoA dehydratase (3-hydroxyhexadecanoyl-CoA), EC 4.2.1.74
   (S)-3-Hydroxyhexadecanoyl-CoA <=> H2O + Trans-Hexadec-2-enoyl-CoA  (cytosol)
   Genes: WP_094090991.1 or WP_094091182.1

18. Acetyl-CoA C-acetyltransferase, EC 2.3.1.9
   2 Acetyl-CoA <=> Acetoacetyl-CoA + CoA  (cytosol)
   Genes: WP_094090800.1 or WP_094090992.1 or WP_094091482.1

19. 3-hydroxyacyl-CoA dehydrogenase (acetoacetyl-CoA), EC 1.1.1.35
   Acetoacetyl-CoA + H+ + NADH <=> (S)-3-Hydroxybutanoyl-CoA + NAD+  (cytosol)
   Genes: WP_094090991.1

20. 3-hydroxyacyl-CoA dehydrogenase (acetoacetyl-CoA), EC 1.1.1.35
   (S)-3-Hydroxybutanoyl-CoA + NAD+ => Acetoacetyl-CoA + H+ + NADH  (cytosol)
   Genes: WP_094090991.1 or WP_094091106.1

21. 3-ketoacyl-CoA thiolase, EC 2.3.1.9
   Acetoacetyl-CoA + CoA => 2 Acetyl-CoA  (cytosol)
   Genes: WP_094091482.1 or WP_094091570.1

22. Acetyl-CoA C-acyltransferase (butanoyl-CoA) (r), EC 2.3.1.9
   Acetyl-CoA + Butanoyl-CoA <=> 3-Oxohexanoyl-CoA + CoA  (cytosol)
   Genes: WP_094090800.1 or WP_094091482.1

23. 3-hydroxyacyl-CoA dehydrogenase (3-oxohexanoyl-CoA), EC 1.1.1.35
   3-Oxohexanoyl-CoA + H+ + NADH <=> (S)-3-Hydroxyhexanoyl-CoA + NAD+  (cytosol)
   Genes: WP_094090799.1 or WP_094090991.1

24. 3-hydroxyacyl-CoA dehydrogenase (3-oxohexanoyl-CoA), EC 1.1.1.35
   (S)-3-Hydroxyhexanoyl-CoA + NAD+ => 3-Oxohexanoyl-CoA + H+ + NADH  (cytosol)
   Genes: WP_094090991.1 or WP_094091106.1

25. Acetyl-CoA C-acyltransferase (hexanoyl-CoA) (r), EC 2.3.1.9
   Acetyl-CoA + Hexanoyl-CoA (n-C6:0CoA) <=> 3-Oxooctanoyl-CoA + CoA  (cytosol)
   Genes: WP_094090800.1 or WP_094091482.1

26. 3-hydroxyacyl-CoA dehydrogenase (3-oxooctanoyl-CoA), EC 1.1.1.35
   3-Oxooctanoyl-CoA + H+ + NADH <=> (S)-3-Hydroxyoctanoyl-CoA + NAD+  (cytosol)
   Genes: WP_094090799.1 or WP_094090991.1

27. 3-hydroxyacyl-CoA dehydrogenase (3-oxooctanoyl-CoA), EC 1.1.1.35
   (S)-3-Hydroxyoctanoyl-CoA + NAD+ => 3-Oxooctanoyl-CoA + H+ + NADH  (cytosol)
   Genes: WP_094090991.1 or WP_094091106.1

28. Acetyl-CoA C-acyltransferase (octanoyl-CoA) (r), EC 2.3.1.9
   Acetyl-CoA + Octanoyl-CoA (n-C8:0CoA) <=> 3-Oxodecanoyl-CoA + CoA  (cytosol)
   Genes: WP_094090800.1 or WP_094091482.1

29. 3-hydroxyacyl-CoA dehydrogenase (3-oxodecanoyl-CoA), EC 1.1.1.35
   3-Oxodecanoyl-CoA + H+ + NADH <=> (S)-3-Hydroxydecanoyl-CoA + NAD+  (cytosol)
   Genes: WP_094090799.1 or WP_094090991.1

30. 3-hydroxyacyl-CoA dehydratase (3-hydroxydecanoyl-CoA), EC 4.2.1.74
   (S)-3-Hydroxydecanoyl-CoA <=> Trans-Dec-2-enoyl-CoA + H2O  (cytosol)
   Genes: WP_094090991.1 or WP_094091182.1

31. Acyl-CoA dehydrogenase (decanoyl-CoA), EC 1.3.99.3
   Decanoyl-CoA (n-C10:0CoA) + FAD <=> Trans-Dec-2-enoyl-CoA + FADH2  (cytosol)
   Genes: WP_094089742.1 or WP_094091084.1 or WP_094091183.1

32. 3-hydroxyacyl-CoA dehydrogenase (3-oxodecanoyl-CoA), EC 1.1.1.35
   (S)-3-Hydroxydecanoyl-CoA + NAD+ => 3-Oxodecanoyl-CoA + H+ + NADH  (cytosol)
   Genes: WP_094090991.1 or WP_094091106.1

33. Acetyl-CoA C-acyltransferase (dodecanoyl-CoA) (r), EC 2.3.1.9
   Acetyl-CoA + Dodecanoyl-CoA (n-C12:0CoA) <=> 3-Oxotetradecanoyl-CoA + CoA  (cytosol)
   Genes: WP_094090800.1 or WP_094091482.1

34. 3-hydroxyacyl-CoA dehydrogenase (3-oxotetradecanoyl-CoA), EC 1.1.1.35
   3-Oxotetradecanoyl-CoA + H+ + NADH <=> (S)-3-Hydroxytetradecanoyl-CoA + NAD+  (cytosol)
   Genes: WP_094090799.1 or WP_094090991.1

35. 3-hydroxyacyl-CoA dehydrogenase (3-oxotetradecanoyl-CoA), EC 1.1.1.35
   (S)-3-Hydroxytetradecanoyl-CoA + NAD+ => 3-Oxotetradecanoyl-CoA + H+ + NADH  (cytosol)
   Genes: WP_094090991.1 or WP_094091106.1

36. Acetyl-CoA C-acyltransferase (tetradecanoyl-CoA) (r), EC 2.3.1.9
   Acetyl-CoA + Tetradecanoyl-CoA (n-C14:0CoA) <=> 3-Oxohexadecanoyl-CoA + CoA  (cytosol)
   Genes: WP_094090800.1 or WP_094091482.1

37. 3-hydroxyacyl-CoA dehydrogenase (3-oxohexadecanoyl-CoA), EC 1.1.1.35
   3-Oxohexadecanoyl-CoA + H+ + NADH <=> (S)-3-Hydroxyhexadecanoyl-CoA + NAD+  (cytosol)
   Genes: WP_094090799.1 or WP_094090991.1

38. 3-hydroxyacyl-CoA dehydrogenase (3-oxohexadecanoyl-CoA), EC 1.1.1.35
   (S)-3-Hydroxyhexadecanoyl-CoA + NAD+ => 3-Oxohexadecanoyl-CoA + H+ + NADH  (cytosol)
   Genes: WP_094090991.1 or WP_094091106.1

39. Acetyl-CoA acyltransferase (hexadecanoyl-CoA), (r)
   3-Oxooctadecanoyl-CoA + CoA <=> Acetyl-CoA + Palmitoyl-CoA (n-C16:0CoA)  (cytosol)
   Genes: WP_094091482.1

40. Acetyl-CoA carboxylase, EC 6.4.1.2
   Acetyl-CoA + ATP + Bicarbonate => ADP + H+ + Malonyl-CoA + Phosphate  (cytosol)
   Genes: WP_094090789.1 and WP_094091256.1 and WP_094091768.1 and WP_094091769.1

41. Malonyl-CoA-ACP transacylase, EC 2.3.1.86
   Acyl carrier protein + Malonyl-CoA <=> CoA + Malonyl-[acyl-carrier protein]  (cytosol)
   Genes: WP_094090837.1 or (WP_003631752.1 and WP_094090837.1)

42. Fatty acid biosynthesis (n-C12:0)
   Acetoacetyl-ACP + 14 H+ + 4 Malonyl-[acyl-carrier protein] + 10 NADPH => 4 Acyl carrier protein + 4 CO2 + Dodecanoyl-ACP (n-C12:0ACP) + 5 H2O + 10 NADP+  (cytosol)
   Genes: WP_094090838.1 and WP_094090839.1 and WP_094091629.1 and WP_094091734.1

43. Acetyl-CoA ACP transacylase, EC 2.3.1.86
   Acyl carrier protein + Acetyl-CoA <=> Acetyl-ACP + CoA  (cytosol)
   Genes: WP_094090049.1 or WP_094090836.1 or WP_094091955.1 or (WP_003631752.1 and WP_094090836.1) or (WP_094090049.1 and WP_094091957.1)

44. Beta-ketoacyl-ACP synthase, EC 2.3.1.86
   Acetyl-ACP + H+ + Malonyl-[acyl-carrier protein] => Acyl carrier protein + Acetoacetyl-ACP + CO2  (cytosol)
   Genes: WP_094090049.1 or WP_094090839.1 or WP_094091955.1 or (WP_094090049.1 and WP_094091955.1)

45. Fatty acid biosynthesis (n-C14:0)
   Acetoacetyl-ACP + 17 H+ + 5 Malonyl-[acyl-carrier protein] + 12 NADPH => 5 Acyl carrier protein + 5 CO2 + 6 H2O + Myristoyl-ACP (n-C14:0ACP) + 12 NADP+  (cytosol)
   Genes: WP_094090838.1 and WP_094090839.1 and WP_094091629.1 and WP_094091734.1

46. Fatty acid biosynthesis (n-C16:0)
   Acetoacetyl-ACP + 20 H+ + 6 Malonyl-[acyl-carrier protein] + 14 NADPH => 6 Acyl carrier protein + 6 CO2 + 7 H2O + 14 NADP+ + Palmitoyl-ACP (n-C16:0ACP)  (cytosol)
   Genes: WP_094090838.1 and WP_094090839.1 and WP_094091629.1 and WP_094091734.1

47. 3-hydroxy-myristoyl-ACP synthesis
   Dodecanoyl-ACP (n-C12:0ACP) + 2 H+ + Malonyl-[acyl-carrier protein] + NADPH => (R)-3-Hydroxytetradecanoyl-[acyl-carrier protein] + Acyl carrier protein + CO2 + NADP+  (cytosol)
   Genes: (WP_094090838.1 and WP_094090839.1) or (WP_094090043.1 and WP_094090049.1 and WP_094091955.1)

48. Beta-ketoacyl-ACP synthase (2), EC 2.3.1.180
   Acetyl-CoA + H+ + Malonyl-[acyl-carrier protein] => Acetoacetyl-ACP + CO2 + CoA  (cytosol)
   Genes: WP_094090049.1 or WP_094090836.1 or WP_094091955.1 or (WP_094090049.1 and WP_094091955.1)

49. Malonyl-ACP decarboxylase, EC 4.1.1.87
   H+ + Malonyl-[acyl-carrier protein] => Acetyl-ACP + CO2  (cytosol)
   Genes: WP_094090049.1 or WP_094091955.1

50. Acetyl-CoA C-acyltransferase (decanoyl-CoA) (r), EC 2.3.1.9
   3-Oxododecanoyl-CoA + CoA => Acetyl-CoA + Decanoyl-CoA (n-C10:0CoA)  (cytosol)
   Genes: WP_094090800.1 or WP_094091482.1

51. CDP-Diacylglycerol pyrophostatase (Ecoli)
   H2O + 0.02 CDPdiacylglycerol (E coli) => CMP + 2 H+ + 0.02 Phosphatidate (E.coli)  (cytosol)

52. CDP-Diacylglycerol synthetase (Ecoli)
   CTP + H+ + 0.02 Phosphatidate (E.coli) <=> Diphosphate + 0.02 CDPdiacylglycerol (E coli)  (cytosol)
   Genes: WP_094091738.1

53. 3-hydroxyacyl-CoA dehydrogenase (3-oxododecanoyl-CoA), EC 1.1.1.35
   3-Oxododecanoyl-CoA + H+ + NADH <=> (S)-3-Hydroxydodecanoyl-CoA + NAD+  (cytosol)
   Genes: WP_094090799.1 or WP_094090991.1

54. 3-hydroxyacyl-CoA dehydrogenase (3-oxododecanoyl-CoA), EC 1.1.1.35
   (S)-3-Hydroxydodecanoyl-CoA + NAD+ => 3-Oxododecanoyl-CoA + H+ + NADH  (cytosol)
   Genes: WP_094090991.1 or WP_094091106.1

55. 3-hydroxyacyl-CoA dehydrogenase (3-oxooctadecanoyl-CoA), peroxisomal, EC 1.1.1.35
   3-Oxooctadecanoyl-CoA + H+ + NADH <=> (S)-3-Hydroxyoctadecanoyl-CoA + NAD+  (cytosol)
   Genes: WP_094090991.1

56. 3-hydroxyacyl-CoA dehydrogenase (3-oxooctadecanoyl-CoA), EC 1.1.1.35
   (S)-3-Hydroxyoctadecanoyl-CoA + NAD+ => 3-Oxooctadecanoyl-CoA + H+ + NADH  (cytosol)
   Genes: WP_094090991.1

Genes: WP_094090800.1, WP_094090992.1, WP_094091482.1, WP_094090789.1, WP_094091256.1, WP_094091768.1, WP_094091769.1, WP_094089742.1, WP_094091084.1, WP_094091183.1, WP_094090049.1, WP_094090836.1, WP_094091955.1, WP_003631752.1, WP_094091957.1, WP_094090838.1, WP_094090839.1, WP_094091629.1, WP_094091734.1, WP_094090991.1, WP_094091182.1, WP_094091738.1, WP_094091106.1, WP_094090799.1, WP_094090043.1, WP_094091570.1, WP_094090837.1

Subsystem: Membrane Lipid Metabolism